EMBL GEMs Mangrovimonas yunxiaonensis LY01: Lipopolysaccharide Biosynthesis / Recycling
Organism: Mangrovimonas yunxiaonensis LY01
46 reactions and 20 genes.
The model file names no subsystems; reactions are grouped by the subsystem or pathway that their identifiers have in BiGG, VMH, KEGG or MetaCyc, so a group may be only a fragment of its pathway.

- D-Arabinose 5-phosphate + H2O + Phosphoenolpyruvate => 3-Deoxy-D-manno-octulosonate 8-phosphate + Phosphate in the cytosol. 3-deoxy -D-manno-octulosonic -acid 8-phosphate synthase (EC 2.5.1.55), encoded by WP_036118430.1.
- H2O + 3-Deoxy-D-manno-octulosonate 8-phosphate => 3-Deoxy-D-manno-2-octulosonate + Phosphate in the cytosol. 3-deoxy-manno-octulosonate-8-phosphatase (EC 3.1.3.45), encoded by WP_036122716.1.
- CTP + 3-Deoxy-D-manno-2-octulosonate => CMP-3-deoxy-D-manno-octulosonate + Diphosphate in the cytosol. 3-deoxy-manno-octulosonate cytidylyltransferase (EC 2.7.7.38), encoded by WP_036124103.1.
- CMP-3-deoxy-D-manno-octulosonate + 2,3,2'3'-Tetrakis(beta-hydroxymyristoyl)-D-glucosaminyl-1,6-beta-D-glucosamine 1,4'-bisphosphate => CMP + H+ + KDO-lipid IV(A) in the cytosol. 3-deoxy-D-manno-octulosonic acid transferase (EC 2.4.99.12), encoded by WP_084176707.1.
- CMP-3-deoxy-D-manno-octulosonate + KDO-lipid IV(A) => CMP + H+ + KDO(2)-lipid IV(A) in the cytosol. 3-deoxy-D-manno-octulosonic acid transferase (EC 2.4.99.13), encoded by WP_084176707.1.
- Dodecanoyl-ACP (n-C12:0ACP) + KDO(2)-lipid IV(A) => Acyl carrier protein + KDO(2)-lipid IV(A) with laurate in the cytosol. Endotoxin Synthesis (lauroyl transferase) (EC 2.3.1.241), no gene assigned.
- (R)-3-Hydroxytetradecanoyl-[acyl-carrier protein] + UDP-N-acetyl-D-glucosamine <=> Acyl carrier protein + UDP-3-O-(3-hydroxytetradecanoyl)-N-acetylglucosamine in the cytosol. UDP-N-acetylglucosamine acyltransferase (EC 2.3.1.129), encoded by WP_036123642.1 or (WP_008269813.1 and WP_036123642.1).
- H2O + UDP-3-O-(3-hydroxytetradecanoyl)-N-acetylglucosamine => Acetate + UDP-3-O-(3-hydroxytetradecanoyl)-D-glucosamine in the cytosol. UDP-3-O-acetylglucosamine deacetylase (EC 3.5.1.108), encoded by WP_036123639.1.
- (R)-3-Hydroxytetradecanoyl-[acyl-carrier protein] + UDP-3-O-(3-hydroxytetradecanoyl)-D-glucosamine => Acyl carrier protein + H+ + UDP-2,3-bis(3-hydroxytetradecanoyl)glucosamine in the cytosol. UDP-3-O-(3-hydroxymyristoyl)glucosamine acyltransferase (EC 2.3.1.191), encoded by WP_036122462.1 or WP_036122465.1 or WP_036123636.1.
- 2,3-Bis(3-hydroxytetradecanoyl)-beta-D-glucosaminyl 1-phosphate + UDP-2,3-bis(3-hydroxytetradecanoyl)glucosamine => H+ + Lipid A Disaccharide + UDP in the cytosol. Lipid A disaccaride synthase (EC 2.4.1.182), encoded by WP_036121151.1.
- ATP + Lipid A Disaccharide => ADP + H+ + 2,3,2'3'-Tetrakis(beta-hydroxymyristoyl)-D-glucosaminyl-1,6-beta-D-glucosamine 1,4'-bisphosphate in the cytosol. Tetraacyldisaccharide 4'kinase (EC 2.7.1.130), encoded by WP_036121633.1.
- H2O + UDP-2,3-bis(3-hydroxytetradecanoyl)glucosamine => 2 H+ + 2,3-Bis(3-hydroxytetradecanoyl)-beta-D-glucosaminyl 1-phosphate + UMP in the cytosol. UDP-sugar hydrolase (EC 3.6.1.54), encoded by WP_036120356.1.
- KDO(2)-lipid IV(A) with laurate + Myristoyl-ACP (n-C14:0ACP) => Acyl carrier protein + KDO(2)-lipid (A) in the cytosol. Endotoxin Synthesis (myristoyl transferase) (EC 2.3.1.243), no gene assigned.
- ADP-L-glycero-D-manno-heptose + KDO(2)-lipid (A) => ADP + H+ + Heptosyl-kdo2-lipidA in the cytosol. Heptosyltransferase I (LPS core synthesis) (EC 2.4), encoded by WP_036118283.1.
- ADP-L-glycero-D-manno-heptose + Heptosyl-kdo2-lipidA => ADP + H+ + Heptosyl-heptosyl-kdo2-lipidA in the cytosol. Heptosyltransferase II (LPS core synthesis) (EC 2), encoded by WP_051880990.1.
- ATP + Heptosyl-heptosyl-kdo2-lipidA => ADP + H+ + Phospho-heptosyl-heptosyl-kdo2-lipidA in the cytosol. LPS heptose kinase I (LPS core synthesis), no gene assigned.
- ADP-L-glycero-D-manno-heptose + Phospho-heptosyl-heptosyl-kdo2-lipidA => ADP + H+ + Heptosyl-phospho-heptosyl-heptosyl-kdo2-lipidA in the cytosol. Heptosyltransferase III (LPS core synthesis), encoded by WP_036122002.1.
- ATP + Heptosyl-phospho-heptosyl-heptosyl-kdo2-lipidA => ADP + H+ + Phospho-heptosyl-phospho-heptosyl-heptosyl-kdo2-lipidA in the cytosol. LPS heptose kinase II (LPS core synthesis), no gene assigned.
- CMP-3-deoxy-D-manno-octulosonate + Phospho-heptosyl-phospho-heptosyl-heptosyl-kdo2-lipidA => CMP + H+ + Kdo-phospho-heptosyl-phospho-heptosyl-heptosyl-kdo2-lipidA in the cytosol. 3-deoxy-D-manno-octulosonic acid transferase III (LPS core biosynthesis), no gene assigned.
- DTDP-L-rhamnose + Kdo-phospho-heptosyl-phospho-heptosyl-heptosyl-kdo2-lipidA => DTDP + H+ + Inner core oligosaccharide lipid A (E coli) in the cytosol. Rhamnosyltransferase I (LPS core biosynthesis), no gene assigned.
- Inner core oligosaccharide lipid A (E coli) + UDPglucose => Glucosyl-inner core oligosaccharide lipid A + H+ + UDP in the cytosol. Glucosyltransferase I (LPS core synthesis), encoded by WP_084176760.1.
- Glucosyl-inner core oligosaccharide lipid A + UDPglucose => Galactosyl-glucosyl-inner core oligosaccharide lipid A + H+ + UDP in the cytosol. Galactosyltransferase I (LPS core synthesis), encoded by WP_036118412.1.
- Galactosyl-glucosyl-inner core oligosaccharide lipid A + UDPglucose => Glucosyl-galactosyl-glucosyl-inner core oligosaccharide lipid A + H+ + UDP in the cytosol. Glucosyltransferase II (LPS core synthesis), no gene assigned.
- Glucosyl-galactosyl-glucosyl-inner core oligosaccharide lipid A + UDPglucose => Glucosyl-glucosyl-galactosyl-glucosyl-inner core oligosaccharide lipid A + H+ + UDP in the cytosol. Glucosyltransferase III (LPS core synthesis), no gene assigned.
- ADP-L-glycero-D-manno-heptose + Glucosyl-glucosyl-galactosyl-glucosyl-inner core oligosaccharide lipid A => ADP + Core oligosaccharide lipid A + H+ in the cytosol. Heptosyltransferase IV (LPS core synthesis) (EC 2.4.1.56), no gene assigned.
- ATP [cytosol] + Core oligosaccharide lipid A [cytosol] + H2O [cytosol] => ADP [cytosol] + H+ [cytosol] + Phosphate [cytosol] + Core oligosaccharide lipid A [periplasm]. Core oligosaccharide lipid A transport via ABC system (periplasm), encoded by WP_036118063.1.
- Core oligosaccharide lipid A [periplasm] => Core oligosaccharide lipid A [extracellular space]. Core oligosaccharide lipid A transport via vector (periplasm to extracellular), no gene assigned.
- Core oligosaccharide lipid A + (O16 antigen)x4 undecaprenyl diphosphate => H+ + (O16 antigen)x4 core oligosaccharide lipid A + Undecaprenyl diphosphate in the periplasm. O16 anitgen (x4) ligase (periplasm), no gene assigned.
- (O16 antigen)x4 core oligosaccharide lipid A [periplasm] => (O16 antigen)x4 core oligosaccharide lipid A [extracellular space]. O16 antigen (x4) core oligosaccharide lipid A transport (periplasm to extracellular), no gene assigned.
- ATP [cytosol] + H2O [cytosol] + KDO(2)-lipid (A) [cytosol] => ADP [cytosol] + H+ [cytosol] + Phosphate [cytosol] + KDO(2)-lipid (A) [periplasm]. Lipid A transport via ABC system (periplasm), encoded by WP_036118063.1.
- KDO(2)-lipid (A) + Phosphatidylethanolamine (dioctadec-11-enoyl, n-C18:1) => 1,2-Diacyl-sn-glycerol (dioctadec-11-enoyl, n-C18:1) + Phosphoethanolamine KDO(2)-lipid (A) in the periplasm. Phosphoethanolamine transferase (c-C16:1), no gene assigned.
- Phosphoethanolamine KDO(2)-lipid (A) [periplasm] => Phosphoethanolamine KDO(2)-lipid (A) [extracellular space]. Phosphoethanolamine lipid A transport via vector (periplasm to extracellular), no gene assigned.
- Acetyl-CoA + Rhamanosyl-N-acetylglucosamyl-undecaprenyl diphosphate => O-acetyl-rhamanosyl-N-acetylglucosamyl-undecaprenyl diphosphate + CoA in the cytosol. Rhamanosyl-N-acetylglucosamyl-undecaprenyl diphosphate O-acetyltransferase (LPS O16 antigen biosynthesis), no gene assigned.
- O-acetyl-rhamanosyl-N-acetylglucosamyl-undecaprenyl diphosphate + UDPglucose => Glucosyl-O-acetyl-rhamanosyl-N-acetylglucosamyl-undecaprenyl diphosphate + H+ + UDP in the cytosol. Glucosyltransferase I (LPS O16 antigen biosynthesis), no gene assigned.
- Glucosyl-O-acetyl-rhamanosyl-N-acetylglucosamyl-undecaprenyl diphosphate + UDP-D-galacto-1,4-furanose => Galactofuranosyl-glucosyl-O-acetyl-rhamanosyl-N-acetylglucosamyl-undecaprenyl diphosphate + H+ + UDP in the cytosol. Galactofuranosyltransferase (LPS O16 antigen biosynthesis), no gene assigned.
- Galactofuranosyl-glucosyl-O-acetyl-rhamanosyl-N-acetylglucosamyl-undecaprenyl diphosphate + UDPglucose => H+ + O16 antigen undecaprenyl diphosphate + UDP in the cytosol. Glucosyltransferase II (LPS O16 antigen biosynthesis), no gene assigned.
- O16 antigen undecaprenyl diphosphate [cytosol] => O16 antigen undecaprenyl diphosphate [periplasm]. O16 antigen (flippase, cytoplasm to periplasm), encoded by WP_036120154.1.
- 2 O16 antigen undecaprenyl diphosphate => H+ + (O16 antigen)x2 undecaprenyl diphosphate + Undecaprenyl diphosphate in the periplasm. O16 antigen polymerase (periplasm), no gene assigned.
- (O16 antigen)x2 undecaprenyl diphosphate + O16 antigen undecaprenyl diphosphate => H+ + (O16 antigen)x3 undecaprenyl diphosphate + Undecaprenyl diphosphate in the periplasm. O16 antigen polymerase (periplasm), no gene assigned.
- (O16 antigen)x3 undecaprenyl diphosphate + O16 antigen undecaprenyl diphosphate => H+ + (O16 antigen)x4 undecaprenyl diphosphate + Undecaprenyl diphosphate in the periplasm. O16 antigen polymerase (periplasm), no gene assigned.
- Sedoheptulose 7-phosphate => D-Glycero-D-manno-heptose 7-phosphate in the cytosol. Sedoheptulose 7-phosphate isomerase (EC 5.3.1.28), no gene assigned.
- ATP + D-Glycero-D-manno-heptose 7-phosphate => ADP + D-Glycero-D-manno-heptose 1,7-bisphosphate + H+ in the cytosol. D-glycero-D-manno-heptose 7-phosphate kinase, no gene assigned.
- D-Glycero-D-manno-heptose 1,7-bisphosphate + H2O => D-Glycero-D-manno-heptose 1-phosphate + Phosphate in the cytosol. D-glycero-D-manno-heptose 1,7-bisphosphate phosphatase, no gene assigned.
- ATP + D-Glycero-D-manno-heptose 1-phosphate + H+ => ADP-D-glycero-D-manno-heptose + Diphosphate in the cytosol. D-glycero-D-manno-hepose 1-phosphate adenyltransferase (EC 2.7.7.70), no gene assigned.
- ADP-D-glycero-D-manno-heptose => ADP-L-glycero-D-manno-heptose in the cytosol. ADP-D-glycero-D-manno-heptose epimerase (EC 5.1.3.20), no gene assigned.
- Undecaprenyl phosphate [periplasm] => Undecaprenyl phosphate [cytosol]. Undecaprenyl phosphate transport (cytoplasm to periplasm), no gene assigned.

Genes: WP_036118063.1, WP_036118412.1, WP_084176760.1, WP_036118283.1, WP_051880990.1, WP_036122002.1, WP_036124103.1, WP_036122716.1, WP_036118430.1, WP_036121151.1, WP_084176707.1, WP_036120154.1, WP_036121633.1, WP_036122462.1, WP_036122465.1, WP_036123636.1, WP_036123642.1, WP_008269813.1, WP_036123639.1, WP_036120356.1